Squalene and cholesterol synthesis in Bacillus thermoamylovorans 1A1
Subsystem of AGORA2 Bacillus thermoamylovorans 1A1, a genome-scale metabolic model of Bacillus thermoamylovorans 1A1, version 2.01. It holds 4 reactions and 6 genes.

1. Mevalonate Kinase (ATP) Cytosol (MEVK1c)
   ATP + (R)-mevalonate → (R)-5-phosphonatomevalonate(3-) + ADP + H+  (cytosol)
   Genes: g.239847.CDS.512 or (g.239847.CDS.3068 or g.239847.CDS.3135)

2. Phosphomevalonate Kinase, Cytosol (PMEVKc)
   (R)-5-phosphonatomevalonate(3-) + ATP → (R)-5-Diphosphomevalonate + ADP  (cytosol)
   Genes: g.239847.CDS.274

3. Diphosphomevalonate Decarboxylase, Cytosol (DPMVDc)
   (R)-5-Diphosphomevalonate + ATP → ADP + CO2 + Isopentenyl diphosphate + phosphate  (cytosol)
   Genes: g.239847.CDS.335

4. Isopentenyl-Diphosphate D-Isomerase (IPDDI), EC 5.3.3.2
   Isopentenyl diphosphate ⇌ Dimethylallyl diphosphate  (cytosol)
   Genes: g.239847.CDS.190